MapMan bin: Cell wall organisation > cell wall proteins
Species: Amborella trichopoda
Database: MapMan bin assignment (PLAZA 5.0)
Identifier: 21.4
Parent bin: Cell wall organisation
Child terms with annotated genes: Cell wall organisation > cell wall proteins > hydroxyproline-rich glycoprotein activities (30); Cell wall organisation > cell wall proteins > expansin activities (16)

Cell wall organisation > cell wall proteins > hydroxyproline-rich glycoprotein activities (30):
ATR0661G277, ATR0068G075, ATR0665G555, ATR0665G662, ATR0580G196, ATR0733G198, ATR0691G040, ATR0829G011, ATR0217G003, ATR0654G005, ATR0693G446, ATR0767G141, ATR0665G173, ATR0681G250, ATR1131G014, ATR0824G115, ATR0568G062, ATR0697G102, ATR1098G099, ATR0564G030, ATR0681G111, ATR1120G123, ATR0179G001, ATR0665G631, ATR0693G297,
ATR0661G197, ATR0757G219, ATR0037G020, ATR0654G001, ATR0665G177

Cell wall organisation > cell wall proteins > expansin activities (16):
- ATR0680G012
- ATR0661G265
- ATR0559G070
- ATR0564G221
- ATR0665G566
- ATR0807G216
- ATR0661G416
- ATR0665G338
- ATR0661G237
- ATR1132G133
- ATR1127G233
- ATR1127G202
- ATR0064G098
- ATR0043G005
- ATR0068G015
- ATR0605G017
